A KEGG organism pathway
Organism: Lysinibacillus irui (Prokaryotes > Bacteria > Bacilli > Lysinibacillus)
Derived from the reference map by orthology, which does not show that the pathway is active here.

## Reaction sequence 1
1) Pyruvate + Thiamin diphosphate => 2-(alpha-Hydroxyethyl)thiamine diphosphate. Pyruvate + Thiamin diphosphate <=> 2-(alpha-Hydroxyethyl)thiamine diphosphate + CO2 (R00014, EC 1.2.4.1). Catalysed by pyruvate dehydrogenase E1 component subunit alpha: pdhA (OU989_03850); pyruvate dehydrogenase E1 component subunit beta: OU989_03855.
2) 2-(alpha-Hydroxyethyl)thiamine diphosphate + Enzyme N6-(lipoyl)lysine <=> [Dihydrolipoyllysine-residue acetyltransferase] S-acetyldihydrolipoyllysine + Thiamin diphosphate (R03270, EC 1.2.4.1). Catalysed by pyruvate dehydrogenase E1 component subunit alpha: pdhA; pyruvate dehydrogenase E1 component subunit beta: OU989_03855.
3) [Dihydrolipoyllysine-residue acetyltransferase] S-acetyldihydrolipoyllysine <=> Acetyl-CoA + Enzyme N6-(dihydrolipoyl)lysine. Acetyl-CoA + Enzyme N6-(dihydrolipoyl)lysine <=> CoA + [Dihydrolipoyllysine-residue acetyltransferase] S-acetyldihydrolipoyllysine (R02569, EC 2.3.1.12). Catalysed by pyruvate dehydrogenase E2 component (dihydrolipoyllysine-residue acetyltransferase): OU989_03860.
Alternative to steps 1-3: Pyruvate => Acetyl-CoA. Pyruvate + CoA + NAD+ <=> Acetyl-CoA + CO2 + NADH + H+ (R00209, EC 1.2.1.104). Catalysed by pyruvate dehydrogenase E1 component subunit alpha: pdhA; pyruvate dehydrogenase E1 component subunit beta: OU989_03855; dihydrolipoyl dehydrogenase: lpdA (OU989_03865), lpdA (OU989_13790); pyruvate dehydrogenase E2 component (dihydrolipoyllysine-residue acetyltransferase): OU989_03860. Alternatively: 2 Reduced ferredoxin + Acetyl-CoA + CO2 + 2 H+ <=> 2 Oxidized ferredoxin + Pyruvate + CoA (R01196, EC 1.2.7.11). Catalysed by 2-oxoglutarate/2-oxoacid ferredoxin oxidoreductase subunit alpha: OU989_05190; 2-oxoglutarate/2-oxoacid ferredoxin oxidoreductase subunit beta: OU989_05195.
4) Enzyme N6-(dihydrolipoyl)lysine <=> Enzyme N6-(lipoyl)lysine. Enzyme N6-(dihydrolipoyl)lysine + NAD+ <=> Enzyme N6-(lipoyl)lysine + NADH + H+ (R07618, EC 1.8.1.4). Catalysed by dihydrolipoyl dehydrogenase: lpdA.

## Further reactions
Acetyl-CoA <=> Acetyl phosphate. Acetyl-CoA + Orthophosphate <=> CoA + Acetyl phosphate (R00230, EC 2.3.1.8). Catalysed by putative phosphotransacetylase: OU989_07440, OU989_07445.
Oxaloacetate <=> (S)-Malate. (S)-Malate + NAD+ <=> Oxaloacetate + NADH + H+ (R00342, EC 1.1.1.37). Catalysed by malate dehydrogenase: mdh (OU989_07460), mdh (OU989_16390).
Phosphoenolpyruvate => Pyruvate. ATP + Pyruvate <=> ADP + Phosphoenolpyruvate (R00200, EC 2.7.1.40). Catalysed by pyruvate kinase: pyk (OU989_16415).
Acetyl phosphate => Acetate. Acetyl phosphate + H2O <=> Acetate + Orthophosphate (R00317, EC 3.6.1.7). Catalysed by acylphosphatase: OU989_10805.
Acetate <=> Acetyl adenylate. ATP + Acetate <=> Diphosphate + Acetyl adenylate (R00316, EC 6.2.1.1). Catalysed by acetyl-CoA synthetase: OU989_16500, acsA (OU989_16615), OU989_21415.
Acetyl adenylate <=> Acetyl-CoA. Acetyl adenylate + CoA <=> AMP + Acetyl-CoA (R00236, EC 6.2.1.1). Catalysed by acetyl-CoA synthetase: OU989_16500, acsA, OU989_21415.
Acetyl-CoA => Acetoacetyl-CoA. 2 Acetyl-CoA <=> CoA + Acetoacetyl-CoA (R00238, EC 2.3.1.9). Catalysed by acetyl-CoA C-acetyltransferase: OU989_02415, OU989_05795, OU989_18140.
Acetyl-CoA => (S)-Malate. (S)-Malate + CoA <=> Acetyl-CoA + H2O + Glyoxylate (R00472, EC 2.3.3.9). Catalysed by malate synthase: aceB (OU989_00645).
(S)-Malate <=> Pyruvate. (S)-Malate + NAD+ <=> Pyruvate + CO2 + NADH + H+ (R00214, EC 1.1.1.38). Catalysed by malate dehydrogenase (oxaloacetate-decarboxylating): OU989_07615.
Pyruvate => Oxaloacetate. ATP + Pyruvate + HCO3- <=> ADP + Orthophosphate + Oxaloacetate (R00344, EC 6.4.1.1). Catalysed by pyruvate carboxylase: pyc (OU989_03990).
Acetate <=> Acetyl-CoA. Succinyl-CoA + Acetate <=> Acetyl-CoA + Succinate (R10343, EC 2.8.3.18). Catalysed by succinyl-CoA:acetate CoA-transferase: OU989_11230, OU989_20175.
Acetyl-CoA => Malonyl-CoA. ATP + Acetyl-CoA + HCO3- <=> ADP + Orthophosphate + Malonyl-CoA (R00742, EC 6.4.1.2). Catalysed by acetyl-CoA carboxylase, biotin carboxylase subunit: OU989_02055, accC (OU989_13930); acetyl-CoA carboxylase carboxyl transferase subunit alpha: OU989_16425; acetyl-CoA carboxylase carboxyl transferase subunit beta: accD (OU989_16430); acetyl-CoA carboxylase biotin carboxyl carrier protein: OU989_02060, accB (OU989_13935).
Acetyl-CoA => alpha-Isopropylmalate. alpha-Isopropylmalate + CoA <=> Acetyl-CoA + 3-Methyl-2-oxobutanoic acid + H2O (R01213, EC 2.3.3.13). Catalysed by 2-isopropylmalate synthase: OU989_13260, OU989_20640.
(R)-Lactate => Pyruvate. (R)-Lactate + 2 Ferricytochrome c <=> Pyruvate + 2 Ferrocytochrome c + 2 H+ (R00197, EC 1.1.2.4). Catalysed by D-lactate dehydrogenase (cytochrome): OU989_16265.
Oxaloacetate <=> Phosphoenolpyruvate. ATP + Oxaloacetate <=> ADP + Phosphoenolpyruvate + CO2 (R00341, EC 4.1.1.49). Catalysed by phosphoenolpyruvate carboxykinase (ATP): pckA (OU989_16900).
Phosphoenolpyruvate => Pyruvate. Nucleoside triphosphate + Pyruvate <=> NDP + Phosphoenolpyruvate (R02320, EC 2.7.1.40). Catalysed by pyruvate kinase: pyk.
(S)-Malate <=> Fumarate. (S)-Malate <=> Fumarate + H2O (R01082, EC 4.2.1.2). Catalysed by fumarate hydratase, class I: OU989_19150; fumarate hydratase, class II: fumC (OU989_08785).
(S)-Malate <=> Oxaloacetate. (S)-Malate + FAD <=> Oxaloacetate + FADH2 (R01257, EC 1.1.5.4). Catalysed by malate dehydrogenase (quinone): OU989_22125.
(S)-Lactate => Acetate. (S)-Lactate + Oxygen <=> Acetate + CO2 + H2O (R00319, EC 1.13.12.4). Catalysed by lactate 2-monooxygenase: OU989_02115.
Acetaldehyde <=> Acetyl-CoA. Acetaldehyde + CoA + NAD+ <=> Acetyl-CoA + NADH + H+ (R00228, EC 1.2.1.10). Catalysed by acetaldehyde dehydrogenase (acetylating): OU989_07430.
Acetaldehyde <=> Acetate. Acetaldehyde + NAD+ + H2O <=> Acetate + NADH + H+ (R00710, EC 1.2.1.3). Catalysed by aldehyde dehydrogenase (NAD+): OU989_03480, OU989_07885.
Acetaldehyde <=> Acetate. Acetaldehyde + NADP+ + H2O <=> Acetate + NADPH + H+ (R00711, EC 1.2.1.-). Catalysed by aldehyde dehydrogenase: OU989_21880.
Ethanol <=> Acetaldehyde. Ethanol + NAD+ <=> Acetaldehyde + NADH + H+ (R00754, EC 1.1.1.1). Catalysed by S-(hydroxymethyl)glutathione dehydrogenase / alcohol dehydrogenase: OU989_17875; alcohol dehydrogenase: OU989_16570.
(R)-S-Lactoylglutathione => (R)-Lactate. (R)-S-Lactoylglutathione + H2O <=> Glutathione + (R)-Lactate (R01736, EC 3.1.2.6). Catalysed by hydroxyacylglutathione hydrolase: OU989_14545.
Methylglyoxal <=> (S)-Lactaldehyde. (S)-Lactaldehyde + NADP+ <=> Methylglyoxal + NADPH + H+ (R02260, EC 1.1.1.283). Catalysed by methylglyoxal/glyoxal reductase: OU989_00480, OU989_18785, OU989_20940.
(R)-S-Lactoylglutathione <=> Methylglyoxal. (R)-S-Lactoylglutathione <=> Glutathione + Methylglyoxal (R02530, EC 4.4.1.5). Catalysed by lactoylglutathione lyase: OU989_22025.

## Compounds on the reference map, across all species
Pyruvate; Acetyl-CoA; Acetate; Oxaloacetate; Succinate; Formate; Thiamin diphosphate; Phosphoenolpyruvate; Malonyl-CoA; Acetaldehyde; Fumarate; (S)-Malate; (S)-Lactate; Acetyl phosphate; (R)-Lactate; Acetoacetyl-CoA; (S)-Lactaldehyde; Ethanol; Methylglyoxal; (R)-Lactaldehyde; (R)-2-Hydroxybutane-1,2,4-tricarboxylate; (R)-2-Ethylmalate; alpha-Isopropylmalate; Acetylenedicarboxylate; (R)-S-Lactoylglutathione; 2-Hydroxyethylenedicarboxylate; 2-(alpha-Hydroxyethyl)thiamine diphosphate; Acetyl adenylate; 2-Propylmalate; Enzyme N6-(lipoyl)lysine; Enzyme N6-(dihydrolipoyl)lysine; [Dihydrolipoyllysine-residue acetyltransferase] S-acetyldihydrolipoyllysine

Name of this pathway: Pyruvate metabolism - Lysinibacillus irui
KEGG pathway liu00620
Class: Metabolism > Carbohydrate metabolism

## Modules complete in this genome
Pyruvate oxidation, pyruvate => acetyl-CoA (M00307)

## Related pathways
Glycolysis / Gluconeogenesis; Citrate cycle (TCA cycle); Fatty acid biosynthesis; Alanine, aspartate and glutamate metabolism; Glycine, serine and threonine metabolism; Valine, leucine and isoleucine biosynthesis; Lysine biosynthesis; Glyoxylate and dicarboxylate metabolism; Propanoate metabolism; Butanoate metabolism; Nicotinate and nicotinamide metabolism
